# Oxidative phosphorylation - Candidatus Methylopumilus rimovensis
KEGG pathway mrk00190
Organism: Candidatus Methylopumilus rimovensis (Prokaryotes > Bacteria > Betaproteobacteria > Methylopumilus)
Genes are placed on KEGG's reference pathway by orthology. The organism may not use every step.
Only part of this genome's gene assignments is listed here.
Class: Metabolism > Energy metabolism

[Reactions]
  Ubiquinone + NADH + H+ => Ubiquinol + NAD+. Ubiquinone + NADH + H+ + 4 H+ <=> Ubiquinol + NAD+ + 4 H+ (R11945, EC 7.1.1.2). Catalysed by NADH-quinone oxidoreductase subunit A: FIT61_04540; NADH-quinone oxidoreductase subunit D: FIT61_04525; NADH-quinone oxidoreductase subunit H: nuoH (FIT61_04510); NADH-quinone oxidoreductase subunit I: nuoI (FIT61_04505); NADH-quinone oxidoreductase subunit K: nuoK (FIT61_04495); NADH-quinone oxidoreductase subunit L: nuoL (FIT61_04490); NADH-quinone oxidoreductase subunit N: nuoN (FIT61_04480).

[Other genes on the map]
  petA (FIT61_05925): ubiquinol-cytochrome c reductase iron-sulfur subunit [K00411; EC 7.1.1.8]
  ppk1 (FIT61_02210): polyphosphate kinase [K00937; EC 2.7.4.1]
  atpB (FIT61_06680): F-type H+-transporting ATPase subunit a [K02108]
  atpE (FIT61_06675): F-type H+-transporting ATPase subunit c [K02110]
  atpD (FIT61_06650): F-type H+/Na+-transporting ATPase subunit beta [K02112; EC 7.1.2.2, 7.2.2.1]
  FIT61_06645: F0F1 ATP synthase subunit epsilon [K02114]
  atpG (FIT61_06655): F-type H+-transporting ATPase subunit gamma [K02115]
  ctaD (FIT61_05430): cytochrome c oxidase subunit I [K02274; EC 7.1.1.9]
  coxB (FIT61_05435): cytochrome c oxidase subunit II [K02275; EC 7.1.1.9]
  FIT61_05420: cytochrome c oxidase subunit 3 [K02276; EC 7.1.1.9]

[Modules complete in this genome]
  Cytochrome bc1 complex respiratory unit (M00151)
  Cytochrome c oxidase, prokaryotes (M00155)
  F-type ATPase, prokaryotes and chloroplasts (M00157)
